Propanoate degradation in Actinomadura rayongensis

Class: Organic acid metabolism. Proteins placed by automatic annotation (unreviewed entries).

Member: aconitate hydratase (EC 4.2.1.3). Genes: acnA (GQ466_20375, A0A6I4W6L3)
  citrate = D-threo-isocitrate [RHEA:10336]
Member: 3-isopropylmalate dehydratase (EC 4.2.1.33). Genes: leuC (GQ466_05360, A0A6I4W1U2)
  (2R,3S)-3-isopropylmalate = (2S)-2-isopropylmalate [RHEA:32287]
